Organism: Mycolicibacterium llatzerense. Proteins placed by automatic annotation (unreviewed entries).

Sub-pathway: L-seryl-tRNA(Sec) from L-serine and tRNA(Sec)
Step 1 of 1: serine--tRNA ligase (EC 6.1.1.11). Genes: serS (TL10_11825, A0A0D1J542)
  tRNA(Sec) + L-serine + ATP = L-seryl-tRNA(Sec) + AMP + diphosphate + H(+) [RHEA:42580]
  tRNA(Ser) + L-serine + ATP = L-seryl-tRNA(Ser) + AMP + diphosphate + H(+) [RHEA:12292]

Pathway: selenocysteinyl-tRNA(Sec) biosynthesis (aminoacyl-trna biosynthesis) in Mycolicibacterium llatzerense.
